Organism: Micromonospora echinospora. Proteins placed by automatic annotation (unreviewed entries).

Other members. Genes: GA0070618_5683 (A0A1C4ZSA3)

Pathway: 1,4-dihydroxy-2-naphthoate biosynthesis (quinol/quinone metabolism) in Micromonospora echinospora.
